Flavonoid biosynthesis - Cucumis melo (muskmelon)
KEGG pathway cmo00941
Organism: Cucumis melo (muskmelon) (Eukaryotes > Plants > Eudicots > Cucumber family)
Genes are placed on KEGG's reference pathway by orthology. The organism may not use every step.
Class: Metabolism > Biosynthesis of other secondary metabolites

Flavonoids are a major class of plant secondary metabolites that serves a multitude of functions including pigments and antioxidant activity. Flavonoids are synthesized from phenylpropanoid derivatives by condensation with malonyl-CoA. For example, condensation of p-coumaroyl-CoA (C6-C3) with three malonyl-CoA (C3) molecules results in naringenin chalcone with a diphenylpropane (C6-C3-C6) unit, which is converted to naringenin with the flavone (2-phenylchromen-4-one) backbone by conjugate ring closure. These and further modifications yield a variety of structural forms including chalcones, flavanones, dihyroflavonols, and flavans, anthocyanins, flavones and flavonols, and isoflavonoids.

Flavanone biosynthesis, p-coumaroyl-CoA => liquiritigenin (module M00940, partly present):
(1) p-Coumaroyl-CoA => Isoliquiritigenin. p-Coumaroyl-CoA + 3 Malonyl-CoA + NADPH + H+ <=> Isoliquiritigenin + 4 CoA + 3 CO2 + NADP+ + H2O (R06568, EC 2.3.1.170). Catalysed by chalcone synthase: 103491706.
(2) Isoliquiritigenin <=> Liquiritigenin (R06556, EC 5.5.1.6). Catalysed by chalcone isomerase: 103496746, 103501663.

Further reactions:
* Naringenin => Dihydrokaempferol. Naringenin + 2-Oxoglutarate + Oxygen <=> Dihydrokaempferol + Succinate + CO2 (R02444, EC 1.14.11.9). Catalysed by naringenin 3-dioxygenase: 103491109, 103498778.
* Naringenin => Eriodictyol. Naringenin + [Reduced NADPH---hemoprotein reductase] + Oxygen <=> Eriodictyol + [Oxidized NADPH---hemoprotein reductase] + H2O (R02442, EC 1.14.14.82). Catalysed by flavonoid 3'-monooxygenase: 103494036.
* Eriodictyol => Taxifolin. Eriodictyol + 2-Oxoglutarate + Oxygen <=> Taxifolin + Succinate + CO2 (R03640, EC 1.14.11.9). Catalysed by naringenin 3-dioxygenase: 103491109, 103498778.
* Taxifolin => Quercetin. Taxifolin + 2-Oxoglutarate + Oxygen <=> Quercetin + Succinate + CO2 + H2O (R02160, EC 1.14.20.6). Catalysed by flavonol synthase: 103488630.
* Dihydromyricetin => Myricetin. Dihydromyricetin + 2-Oxoglutarate + Oxygen <=> Myricetin + Succinate + CO2 + H2O (R06539, EC 1.14.20.6). Catalysed by flavonol synthase: 103488630.
* Pentahydroxyflavanone => Dihydromyricetin. Pentahydroxyflavanone + 2-Oxoglutarate + Oxygen <=> Dihydromyricetin + Succinate + CO2 (R05039, EC 1.14.11.9). Catalysed by naringenin 3-dioxygenase: 103491109, 103498778.
* Apigenin => Luteolin. Apigenin + [Reduced NADPH---hemoprotein reductase] + Oxygen <=> Luteolin + [Oxidized NADPH---hemoprotein reductase] + H2O (R06537, EC 1.14.14.82). Catalysed by flavonoid 3'-monooxygenase: 103494036.
* Dihydrokaempferol => Taxifolin. Dihydrokaempferol + [Reduced NADPH---hemoprotein reductase] + Oxygen <=> Taxifolin + [Oxidized NADPH---hemoprotein reductase] + H2O (R03124, EC 1.14.14.82). Catalysed by flavonoid 3'-monooxygenase: 103494036.
* Dihydrokaempferol => Kaempferol. Dihydrokaempferol + 2-Oxoglutarate + Oxygen <=> Kaempferol + Succinate + CO2 + H2O (R03126, EC 1.14.20.6). Catalysed by flavonol synthase: 103488630.
* Kaempferol => Quercetin. Kaempferol + [Reduced NADPH---hemoprotein reductase] + Oxygen <=> Quercetin + [Oxidized NADPH---hemoprotein reductase] + H2O (R06538, EC 1.14.14.82). Catalysed by flavonoid 3'-monooxygenase: 103494036.
* p-Coumaroyl-CoA => Naringenin chalcone. p-Coumaroyl-CoA + 3 Malonyl-CoA <=> Naringenin chalcone + 4 CoA + 3 CO2 (R01613, EC 2.3.1.74). Catalysed by chalcone synthase: 103491706.
* Naringenin chalcone => Naringenin. Naringenin <=> Naringenin chalcone (R02446, EC 5.5.1.6). Catalysed by chalcone isomerase: 103496746, 103501663.
* p-Coumaroyl-CoA => 4-Coumaroylshikimate. p-Coumaroyl-CoA + Shikimate <=> CoA + 4-Coumaroylshikimate (R02416, EC 2.3.1.133). Catalysed by shikimate O-hydroxycinnamoyltransferase: 103485990, 103487746, 103488534, 103488921, 103488922, 103494519, 103504176.
* 4-Coumaroylshikimate => 5-O-Caffeoylshikimic acid. 4-Coumaroylshikimate + [Reduced NADPH---hemoprotein reductase] + Oxygen <=> 5-O-Caffeoylshikimic acid + [Oxidized NADPH---hemoprotein reductase] + H2O (R06582, EC 1.14.14.96). Catalysed by 5-O-(4-coumaroyl)-D-quinate 3'-monooxygenase: 103486874.
* 5-O-Caffeoylshikimic acid => Caffeoyl-CoA. 5-O-Caffeoylshikimic acid + CoA <=> Caffeoyl-CoA + Shikimate (R07433, EC 2.3.1.133). Catalysed by shikimate O-hydroxycinnamoyltransferase: 103485990, 103487746, 103488534, 103488921, 103488922, 103494519, 103504176.
* Caffeoyl-CoA => Feruloyl-CoA. S-Adenosyl-L-methionine + Caffeoyl-CoA <=> S-Adenosyl-L-homocysteine + Feruloyl-CoA (R01942, EC 2.1.1.104). Catalysed by caffeoyl-CoA O-methyltransferase: 103488897, 103495237.
* Feruloyl-CoA => Homoeriodictyol chalcone. Feruloyl-CoA + 3 Malonyl-CoA <=> Homoeriodictyol chalcone + 4 CoA + 3 CO2 (R07989, EC 2.3.1.74). Catalysed by chalcone synthase: 103491706.
* Caffeoyl-CoA => Eriodictyol chalcone. Caffeoyl-CoA + 3 Malonyl-CoA <=> Eriodictyol chalcone + 4 CoA + 3 CO2 (R07988, EC 2.3.1.74). Catalysed by chalcone synthase: 103491706.
* p-Coumaroyl-CoA => p-Coumaroyl quinic acid. p-Coumaroyl-CoA + Quinate <=> CoA + p-Coumaroyl quinic acid (R07432, EC 2.3.1.133). Catalysed by shikimate O-hydroxycinnamoyltransferase: 103485990, 103487746, 103488534, 103488921, 103488922, 103494519, 103504176.
* p-Coumaroyl quinic acid => Chlorogenate. p-Coumaroyl quinic acid + [Reduced NADPH---hemoprotein reductase] + Oxygen <=> Chlorogenate + [Oxidized NADPH---hemoprotein reductase] + H2O (R04342, EC 1.14.14.96). Catalysed by 5-O-(4-coumaroyl)-D-quinate 3'-monooxygenase: 103486874.
* Chlorogenate => Caffeoyl-CoA. Caffeoyl-CoA + Quinate <=> CoA + Chlorogenate (R01945, EC 2.3.1.133). Catalysed by shikimate O-hydroxycinnamoyltransferase: 103485990, 103487746, 103488534, 103488921, 103488922, 103494519, 103504176.
* Dihydro-4-coumaroyl-CoA => Phloretin. Dihydro-4-coumaroyl-CoA + 3 Malonyl-CoA <=> Phloretin + 4 CoA + 3 CO2 (R12117, EC 2.3.1.74). Catalysed by chalcone synthase: 103491706.
* Butein <=> Butin (R07995, EC 5.5.1.6). Catalysed by chalcone isomerase: 103496746, 103501663.
* Butin => Fustin. Butin + 2-Oxoglutarate + Oxygen <=> Fustin + Succinate + CO2 (R07997, EC 1.14.11.9). Catalysed by naringenin 3-dioxygenase: 103491109, 103498778.
* Liquiritigenin => Garbanzol. Liquiritigenin + 2-Oxoglutarate + Oxygen <=> Garbanzol + Succinate + CO2 (R07996, EC 1.14.11.9). Catalysed by naringenin 3-dioxygenase: 103491109, 103498778.
* Garbanzol => Fustin. Garbanzol + [Reduced NADPH---hemoprotein reductase] + Oxygen <=> Fustin + [Oxidized NADPH---hemoprotein reductase] + H2O (R08032, EC 1.14.14.82). Catalysed by flavonoid 3'-monooxygenase: 103494036.
* Liquiritigenin => Butin. Liquiritigenin + [Reduced NADPH---hemoprotein reductase] + Oxygen <=> Butin + [Oxidized NADPH---hemoprotein reductase] + H2O (R08002, EC 1.14.14.82). Catalysed by flavonoid 3'-monooxygenase: 103494036.
* Cinnamoyl-CoA => Pinocembrin chalcone. Cinnamoyl-CoA + 3 Malonyl-CoA <=> Pinocembrin chalcone + 4 CoA + 3 CO2 (R07987, EC 2.3.1.74). Catalysed by chalcone synthase: 103491706.
* Pinocembrin chalcone <=> Pinocembrin (R07990, EC 5.5.1.6). Catalysed by chalcone isomerase: 103496746, 103501663.
* Pinocembrin => Pinobanksin. Pinocembrin + 2-Oxoglutarate + Oxygen <=> Pinobanksin + Succinate + CO2 (R07993, EC 1.14.11.9). Catalysed by naringenin 3-dioxygenase: 103491109, 103498778.
* Pinobanksin => Galangin. Pinobanksin + 2-Oxoglutarate + Oxygen <=> Galangin + Succinate + CO2 + H2O (R08082, EC 1.14.20.6). Catalysed by flavonol synthase: 103488630.
* Cinnamoyl-CoA => p-Coumaroyl-CoA. Cinnamoyl-CoA + [Reduced NADPH---hemoprotein reductase] + Oxygen <=> p-Coumaroyl-CoA + [Oxidized NADPH---hemoprotein reductase] + H2O (R08815, EC 1.14.14.91). Catalysed by trans-cinnamate 4-monooxygenase: 103492214, 103492222, 103492250, 103496249, 103497013.

Compounds on the reference map, across all species:
p-Coumaroyl-CoA; Caffeoyl-CoA; Quercetin; Feruloyl-CoA; Naringenin; Cinnamoyl-CoA; Phloretin; Chlorogenate; Dihydrokaempferol; Fustin; Vitexin; Apigenin; Luteolin; Phlorizin; Taxifolin; Hesperetin; Dihydromyricetin; 4-Coumaroylshikimate; cis-3,4-Leucopelargonidin; Isosakuranetin; Eriodictyol; Kaempferol; Pelargonidin; Cyanidin; Leucocyanidin; Luteoforol; Delphinidin; Leucodelphinidin; Pentahydroxyflavanone; Naringenin chalcone; (+)-Catechin; Butein; Isoliquiritigenin; Naringenin 7-O-beta-D-glucoside; Afzelechin; Butin; (-)-Epicatechin; Fisetinidol-4beta-ol; Garbanzol; Homoeriodictyol; Liquiritigenin; Naringin; Neohesperidin; Pinobanksin; Pinocembrin; Sakuranetin; Chrysin; Galangin; Myricetin; Tricetin; 5-O-Caffeoylshikimic acid; 7,4'-Dihydroxyflavone; Apiforol; (+)-Gallocatechin; (-)-Epiafzelechin; (-)-Epigallocatechin; p-Coumaroyl quinic acid; Eriodictyol chalcone; Pinocembrin chalcone; Homoeriodictyol chalcone; Phlorizin chalcone; 2',4,4',6'-Tetrahydroxychalcone 4'-O-glucoside; 2',3,4,4',6'-Peptahydroxychalcone 4'-O-glucoside; Aureusidin 6-O-glucoside; Bracteatin 6-O-glucoside; 5-Deoxyleucopelargonidin; Desmethylxanthohumol; Xanthohumol; Pinobanksin 3-O-acetate; Pinostrobin; Hesperetin 7-O-glucoside; 8-C-Glucosylnaringenin; Dihydro-4-coumaroyl-CoA; 4-O-Methylxanthohumol

Modules complete in this genome:
* Flavanone biosynthesis, phenylalanine => naringenin (M00137)

Related pathways:
* Phenylpropanoid biosynthesis; Isoflavonoid biosynthesis; Flavone and flavonol biosynthesis
